Cagra.0391s0009 targets
Capsella grandiflora, PlantRegMap

Method: promoter scan with the factor's binding motif, no further support

Genes with the motif in their promoter (343):
Cagra.1981s0011, Cagra.3132s0015, Cagra.2350s0036, Cagra.2515s0025, Cagra.0427s0003, Cagra.7167s0007, Cagra.1772s0010, Cagra.0897s0070, Cagra.0114s0005, Cagra.1209s0007, Cagra.15650s0001, Cagra.1131s0008, Cagra.8477s0014, Cagra.1961s0079, Cagra.1383s0010, Cagra.1078s0020, Cagra.3364s0005, Cagra.6034s0001, Cagra.0551s0066, Cagra.5118s0040, Cagra.24962s0001, Cagra.1372s0026, Cagra.27556s0001, Cagra.7793s0004, Cagra.0003s0007,
Cagra.7993s0003, Cagra.13726s0004, Cagra.1216s0021, Cagra.1752s0004, Cagra.0917s0036, Cagra.2418s0015, Cagra.1917s0005, Cagra.0094s0004, Cagra.6943s0016, Cagra.0301s0113, Cagra.1671s0158, Cagra.6631s0001, Cagra.0084s0002, Cagra.0926s0011, Cagra.1268s0055, Cagra.0716s0049, Cagra.5641s0029, Cagra.3782s0022, Cagra.0239s0041, Cagra.3841s0004, Cagra.2625s0009, Cagra.24836s0001, Cagra.1822s0034, Cagra.2238s0012, Cagra.0926s0118,
Cagra.2238s0014, Cagra.24870s0001, Cagra.0779s0013, Cagra.2925s0041, Cagra.2991s0012, Cagra.2007s0035, Cagra.13923s0002, Cagra.2374s0062, Cagra.10221s0022, Cagra.1120s0004, Cagra.3055s0001, Cagra.6943s0015, Cagra.0001s0025, Cagra.1671s0338, Cagra.0799s0105, Cagra.8287s0005, Cagra.4006s0022, Cagra.3517s0014, Cagra.1981s0040, Cagra.0690s0046, Cagra.0860s0007, Cagra.1671s0367, Cagra.4553s0013, Cagra.1671s0339, Cagra.2767s0006,
Cagra.0860s0029, Cagra.12893s0001, Cagra.6034s0002, Cagra.1822s0046, Cagra.20943s0007, Cagra.0495s0027, Cagra.7999s0002, Cagra.2564s0023, Cagra.0216s0024, Cagra.12428s0006, Cagra.4268s0012, Cagra.3285s0016, Cagra.0487s0019, Cagra.5118s0039, Cagra.0690s0047, Cagra.0712s0028, Cagra.5224s0007, Cagra.0053s0027, Cagra.8436s0004, Cagra.1822s0040, Cagra.0566s0018, Cagra.1981s0024, Cagra.0605s0062, Cagra.6133s0034, Cagra.18704s0001,
Cagra.0897s0037, Cagra.5862s0012, Cagra.2418s0019, Cagra.0147s0019, Cagra.1681s0054, Cagra.13073s0001, Cagra.11546s0006, Cagra.5996s0003, Cagra.1361s0044, Cagra.1085s0012, Cagra.2117s0059, Cagra.0917s0065, Cagra.4669s0005, Cagra.10221s0017, Cagra.0096s0018, Cagra.1696s0049, Cagra.0537s0001, Cagra.2306s0034, Cagra.0946s0044, Cagra.0210s0011, Cagra.1681s0053, Cagra.2306s0033, Cagra.2231s0017, Cagra.0004s0025, Cagra.0542s0042,
Cagra.0117s0017, Cagra.0824s0127, Cagra.3812s0001, Cagra.2519s0061, Cagra.1725s0077, Cagra.0050s0108, Cagra.1822s0037, Cagra.0596s0011, Cagra.1008s0002, Cagra.1383s0063, Cagra.1695s0031, Cagra.1268s0026, Cagra.0897s0073, Cagra.0147s0057, Cagra.1246s0004, Cagra.4673s0003, Cagra.1226s0005, Cagra.2858s0003, Cagra.1062s0020, Cagra.1390s0027, Cagra.3467s0035, Cagra.1022s0001, Cagra.0596s0012, Cagra.12385s0003, Cagra.0897s0017,
Cagra.3706s0059, Cagra.2793s0009, Cagra.9728s0001, Cagra.3366s0003, Cagra.14044s0003, Cagra.1232s0017, Cagra.0684s0003, Cagra.6197s0016, Cagra.2310s0017, Cagra.0666s0011, Cagra.11786s0009, Cagra.1889s0010, Cagra.5222s0007, Cagra.6288s0002, Cagra.15542s0003, Cagra.15951s0001, Cagra.0925s0057, Cagra.3954s0001, Cagra.1383s0012, Cagra.3514s0002, Cagra.0943s0006, Cagra.2238s0003, Cagra.3957s0023, Cagra.1226s0073, Cagra.0917s0069,
Cagra.1961s0097, Cagra.0834s0040, Cagra.1317s0020, Cagra.1472s0011, Cagra.0104s0017, Cagra.2566s0012, Cagra.1531s0001, Cagra.1365s0057, Cagra.1671s0269, Cagra.0824s0126, Cagra.7079s0004, Cagra.0894s0002, Cagra.2471s0025, Cagra.0684s0037, Cagra.0255s0026, Cagra.1671s0294, Cagra.5323s0011, Cagra.5641s0030, Cagra.0084s0058, Cagra.0542s0051, Cagra.1508s0126, Cagra.1718s0020, Cagra.0568s0242, Cagra.2238s0060, Cagra.0239s0054,
Cagra.1822s0045, Cagra.2175s0019, Cagra.0133s0095, Cagra.2935s0006, Cagra.0551s0020, Cagra.6368s0004, Cagra.3138s0003, Cagra.0628s0001, Cagra.4082s0033, Cagra.1626s0030, Cagra.3467s0021, Cagra.0407s0008, Cagra.1981s0008, Cagra.1822s0009, Cagra.0605s0104, Cagra.2240s0038, Cagra.7865s0004, Cagra.1508s0012, Cagra.15036s0037, Cagra.2515s0026, Cagra.11216s0004, Cagra.15225s0006, Cagra.3706s0046, Cagra.6296s0005, Cagra.4095s0002,
Cagra.10304s0008, Cagra.2240s0027, Cagra.1043s0003, Cagra.4739s0002, Cagra.1642s0079, Cagra.1671s0360, Cagra.0683s0001, Cagra.1857s0001, Cagra.10399s0012, Cagra.3930s0006, Cagra.0493s0014, Cagra.4331s0005, Cagra.14740s0001, Cagra.3501s0043, Cagra.7079s0003, Cagra.2418s0018, Cagra.0076s0003, Cagra.0635s0044, Cagra.11694s0001, Cagra.0334s0022, Cagra.1671s0184, Cagra.2240s0039, Cagra.19043s0001, Cagra.1399s0002, Cagra.2248s0010,
Cagra.1725s0032, Cagra.7127s0008, Cagra.1390s0021, Cagra.17504s0001, Cagra.6372s0001, Cagra.1317s0056, Cagra.4395s0184, Cagra.1681s0055, Cagra.0568s0148, Cagra.0534s0030, Cagra.2235s0017, Cagra.4240s0001, Cagra.5575s0008, Cagra.3790s0013, Cagra.1511s0003, Cagra.0568s0112, Cagra.3517s0016, Cagra.1671s0200, Cagra.0824s0062, Cagra.2515s0039, Cagra.3134s0003, Cagra.3981s0002, Cagra.1838s0043, Cagra.0430s0034, Cagra.0926s0097,
Cagra.0844s0007, Cagra.1062s0021, Cagra.13960s0004, Cagra.0926s0096, Cagra.2281s0026, Cagra.4909s0001, Cagra.2117s0042, Cagra.0698s0029, Cagra.4111s0008, Cagra.1671s0368, Cagra.6942s0010, Cagra.1508s0149, Cagra.4137s0031, Cagra.0456s0015, Cagra.14813s0002, Cagra.1398s0039, Cagra.1752s0003, Cagra.1189s0027, Cagra.13170s0002, Cagra.3706s0044, Cagra.0534s0031, Cagra.1945s0005, Cagra.1626s0005, Cagra.1981s0025, Cagra.13365s0003,
Cagra.0182s0001, Cagra.1310s0016, Cagra.2622s0050, Cagra.1681s0005, Cagra.0483s0021, Cagra.0622s0004, Cagra.2204s0005, Cagra.5249s0021, Cagra.15158s0003, Cagra.0483s0027, Cagra.2175s0018, Cagra.0917s0032, Cagra.2864s0003, Cagra.4290s0012, Cagra.1459s0001, Cagra.5476s0001, Cagra.2858s0002, Cagra.0569s0024, Cagra.8496s0001, Cagra.0932s0007, Cagra.4003s0049, Cagra.3545s0004, Cagra.18132s0001, Cagra.1517s0007, Cagra.1226s0035,
Cagra.20881s0001, Cagra.0716s0039, Cagra.1696s0039, Cagra.1960s0013, Cagra.0622s0003, Cagra.3356s0023, Cagra.1508s0005, Cagra.4915s0001, Cagra.0268s0006, Cagra.0575s0002, Cagra.0104s0008, Cagra.3166s0001, Cagra.0248s0093, Cagra.2175s0043, Cagra.4031s0046, Cagra.2337s0010, Cagra.4622s0010, Cagra.1838s0042
